Fructose and mannose metabolism - Salmonella bongori NCTC 12419
KEGG pathway sbg00051
Organism: Salmonella bongori NCTC 12419 (Prokaryotes > Bacteria > Enterobacteria > Salmonella)
Projected from a reference pathway through KEGG orthologs, so not all of it need apply to this organism.
Class: Metabolism > Carbohydrate metabolism

## GDP-Man biosynthesis, Fru-6P => GDP-Man (module M01000, complete in this genome)
Step 1: D-Fructose 6-phosphate <=> D-Mannose 6-phosphate. D-Mannose 6-phosphate <=> D-Fructose 6-phosphate (R00772, EC 5.3.1.8). Catalysed by mannose-6-phosphate isomerase: manA (SBG_1294).
Step 2: D-Mannose 6-phosphate <=> D-Mannose 1-phosphate (R01818, EC 5.4.2.8). Catalysed by phosphomannomutase: manC2 (SBG_0612), manB (SBG_1923).
Step 3: D-Mannose 1-phosphate => GDP-mannose. GTP + D-Mannose 1-phosphate <=> Diphosphate + GDP-mannose (R00885, EC 2.7.7.13). Catalysed by mannose-1-phosphate guanylyltransferase: manB2 (SBG_0611), manC (SBG_1924).

## GDP-L-Fuc biosynthesis, GDP-Man => GDP-L-Fuc (module M01016, complete in this genome)
Step 1: GDP-mannose => GDP-4-dehydro-6-deoxy-D-mannose. GDP-mannose <=> GDP-4-dehydro-6-deoxy-D-mannose + H2O (R00888, EC 4.2.1.47). Catalysed by GDPmannose 4,6-dehydratase: gmd (SBG_1928).
Step 2: GDP-4-dehydro-6-deoxy-D-mannose => GDP-L-fucose. GDP-L-fucose + NADP+ <=> GDP-4-dehydro-6-deoxy-D-mannose + NADPH + H+ (R05692, EC 1.1.1.271). Catalysed by GDP-L-fucose synthase: wcaG (SBG_1927).

## Further reactions
D-Fructose => D-Fructose 6-phosphate. ATP + D-Fructose <=> ADP + D-Fructose 6-phosphate (R00760, EC 2.7.1.4). Catalysed by fructokinase: yajF (SBG_0349).
D-Fructose 6-phosphate => D-Fructose 1,6-bisphosphate. ATP + D-Fructose 6-phosphate <=> ADP + D-Fructose 1,6-bisphosphate (R00756, EC 2.7.1.11). Catalysed by 6-phosphofructokinase 1: pfkA (SBG_3574); 6-phosphofructokinase 2: pfkB (SBG_1180).
D-Fructose 1,6-bisphosphate => D-Fructose 6-phosphate. D-Fructose 1,6-bisphosphate + H2O <=> D-Fructose 6-phosphate + Orthophosphate (R00762, EC 3.1.3.11). Catalysed by fructose-1,6-bisphosphatase II: SBG_2682, glpX (SBG_3583); fructose-1,6-bisphosphatase I: fbp (SBG_3859).
D-Fructose 1,6-bisphosphate <=> D-Glyceraldehyde 3-phosphate. D-Fructose 1,6-bisphosphate <=> Glycerone phosphate + D-Glyceraldehyde 3-phosphate (R01068, EC 4.1.2.13). Catalysed by fructose-bisphosphate aldolase, class II: fba (SBG_2672); fructose-bisphosphate aldolase, class I: fbaB (SBG_1954).
D-Glyceraldehyde 3-phosphate <=> Glycerone phosphate (R01015, EC 5.3.1.1). Catalysed by triosephosphate isomerase (TIM): tpiA (SBG_3579).
D-Fructose 1-phosphate <=> Glycerone phosphate + D-Glyceraldehyde (R02568, EC 4.1.2.13). Catalysed by fructose-bisphosphate aldolase, class II: fba; fructose-bisphosphate aldolase, class I: fbaB.
D-Fructose 1-phosphate => D-Fructose 1,6-bisphosphate. ATP + D-Fructose 1-phosphate <=> ADP + D-Fructose 1,6-bisphosphate (R13203, EC 2.7.1.56). Catalysed by 1-phosphofructokinase: fruK (SBG_2018).
D-Fructose => D-Fructose 1-phosphate. Protein N(pi)-phospho-L-histidine + D-Fructose <=> Protein histidine + D-Fructose 1-phosphate (R03232, EC 2.7.1.202). Catalysed by fructose PTS system EIIA component: SBG_1867; fructose PTS system EIIB component: SBG_1866; fructose PTS system EIIBC or EIIC component: SBG_1865, fruA (SBG_2017).
D-Mannose => D-Mannose 6-phosphate. Protein N(pi)-phospho-L-histidine + D-Mannose <=> Protein histidine + D-Mannose 6-phosphate (R02630, EC 2.7.1.191). Catalysed by mannose PTS system EIIA component: SBG_0485A; mannose PTS system EIIAB component: ptsL (SBG_1686); mannose PTS system EIIC component: manY (SBG_1687); mannose PTS system EIID component: manZ (SBG_1688).
2-(alpha-D-Mannosyl)-3-phosphoglycerate => 2-O-(alpha-D-Mannosyl)-D-glycerate. 2-(alpha-D-Mannosyl)-3-phosphoglycerate + H2O <=> 2-O-(alpha-D-Mannosyl)-D-glycerate + Orthophosphate (R05790, EC 3.1.3.70). Catalysed by mannosyl-3-phosphoglycerate phosphatase: SBG_1812.
L-Rhamnose <=> L-Rhamnulose (R02437, EC 5.3.1.14). Catalysed by L-rhamnose isomerase: rhaA (SBG_3559).
L-Rhamnulose => L-Rhamnulose 1-phosphate. ATP + L-Rhamnulose <=> ADP + L-Rhamnulose 1-phosphate (R03014, EC 2.7.1.5). Catalysed by rhamnulokinase: rhaB (SBG_3560).
L-Rhamnulose 1-phosphate => (S)-Lactaldehyde + Glycerone phosphate. L-Rhamnulose 1-phosphate <=> Glycerone phosphate + (S)-Lactaldehyde (R02263, EC 4.1.2.19). Catalysed by rhamnulose-1-phosphate aldolase: rhaD (SBG_3558).
D-Sorbitol <=> D-Fructose. D-Sorbitol + NAD+ <=> D-Fructose + NADH + H+ (R00875, EC 1.1.1.14). Catalysed by L-iditol 2-dehydrogenase: SBG_1140.
alpha-D-Glucose <=> D-Fructose (R00878, EC 5.3.1.5). Catalysed by xylose isomerase: xylA (SBG_3255).
D-Sorbitol => Sorbitol 6-phosphate. Protein N(pi)-phospho-L-histidine + D-Sorbitol <=> Protein histidine + Sorbitol 6-phosphate (R05820, EC 2.7.1.198). Catalysed by glucitol/sorbitol PTS system EIIA component: srlB (SBG_2454); glucitol/sorbitol PTS system EIIB component: srlE (SBG_2453); glucitol/sorbitol PTS system EIIC component: srlA (SBG_2452).
Sorbitol 6-phosphate <=> Sorbose 1-phosphate. Sorbitol 6-phosphate + NADP+ <=> Sorbose 1-phosphate + NADPH + H+ (R03234, EC 1.1.1.-). Catalysed by L-sorbose 1-phosphate reductase: SBG_2683.
Sorbitol 6-phosphate <=> D-Fructose 6-phosphate. Sorbitol 6-phosphate + NAD+ <=> D-Fructose 6-phosphate + NADH + H+ (R07133, EC 1.1.1.140). Catalysed by sorbitol-6-phosphate 2-dehydrogenase: srlD (SBG_2455).
D-Allulose 6-phosphate <=> D-Fructose 6-phosphate (R09031, EC 5.1.3.-). Catalysed by D-allulose-6-phosphate 3-epimerase: SBG_1869.
D-Mannitol 1-phosphate <=> D-Fructose 6-phosphate. D-Mannitol 1-phosphate + NAD+ <=> D-Fructose 6-phosphate + NADH + H+ (R00758, EC 1.1.1.17). Catalysed by mannitol-1-phosphate 5-dehydrogenase: mtlD (SBG_3274).
D-Mannitol 1-phosphate <=> Mannitol. D-Mannitol 1-phosphate + H2O <=> Mannitol + Orthophosphate (R02167, EC 3.1.3.22). Catalysed by mannitol-1-/sugar-/sorbitol-6-phosphatase: SBG_2120; mannitol-1-/sugar-/sorbitol-6-/2-deoxyglucose-6-phosphatase: SBG_1176.
Mannitol => D-Mannitol 1-phosphate. Protein N(pi)-phospho-L-histidine + Mannitol <=> Protein histidine + D-Mannitol 1-phosphate (R02704, EC 2.7.1.197). Catalysed by mannitol PTS system EIIA component: SBG_2685; mannitol PTS system EIICBA or EIICB component: SBG_2684, mtlA (SBG_3273).

## Modules complete in this genome
GDP-L-Fuc biosynthesis, GDP-Man => GDP-L-Fuc (M01016)
GDP-Man biosynthesis, Fru-6P => GDP-Man (M01000)
